Organism: Eubosmina coregoni. Proteins placed by automatic annotation (unreviewed entries).

Member: alpha-1,3-mannosyl-glycoprotein 2-beta-N-acetylglucosaminyltransferase (EC 2.4.1.101). Genes: EOG090X06K9 (A0A4Y7LLP5)
  N(4)-(alpha-D-Man-(1->3)-[alpha-D-Man-(1->3)-[alpha-D-Man-(1->6)]-alpha-D-Man-(1->6)]-beta-D-Man-(1->4)-beta-D-GlcNAc-(1->4)-beta-D-GlcNAc)-L-asparaginyl-[protein] (N-glucan mannose isomer 5A1,2) + UDP-N-acetyl-alpha-D-glucosamine = N(4)-{beta-D-GlcNAc-(1->2)-alpha-D-Man-(1->3)-[alpha-D-Man-(1->3)-[alpha-D-Man-(1->6)]-alpha-D-Man-(1->6)]-beta-D-Man-(1->4)-beta-D-GlcNAc-(1->4)-beta-D-GlcNAc}-L-asparaginyl-[protein] + UDP + H(+) [RHEA:11456]
Member: glycoprotein 6-alpha-L-fucosyltransferase (EC 2.4.1.68). Genes: EOG090X03KK (A0A4Y7LQ89)
  N(4)-{beta-D-GlcNAc-(1->2)-alpha-D-Man-(1->3)-[beta-D-GlcNAc-(1->2)-alpha-D-Man-(1->6)]-beta-D-Man-(1->4)-beta-D-GlcNAc-(1->4)-beta-D-GlcNAc}-L-asparaginyl-[protein] + GDP-beta-L-fucose = an N(4)-{beta-D-GlcNAc-(1->2)-alpha-D-Man-(1->3)-[beta-D-GlcNAc-(1->2)-alpha-D-Man-(1->6)]-beta-D-Man-(1->4)-beta-D-GlcNAc-(1->4)-[alpha-L-Fuc-(1->6)]-beta-D-GlcNAc}-L-asparaginyl-[protein] + GDP + H(+) [RHEA:12985]
Member: UDP-N-acetylglucosamine--dolichyl-phosphate N-acetylglucosaminephosphotransferase (EC 2.7.8.15). Genes: EOG090X07N9 (A0A4Y7LLS7)
  a di-trans,poly-cis-dolichyl phosphate + UDP-N-acetyl-alpha-D-glucosamine = an N-acetyl-alpha-D-glucosaminyl-diphospho-di-trans,poly-cis-dolichol + UMP [RHEA:13289]
Member: dolichyl-phosphate beta-D-mannosyltransferase (EC 2.4.1.83). Genes: EOG090X0B9X (A0A4Y7LRL0)
  a di-trans,poly-cis-dolichyl phosphate + GDP-alpha-D-mannose = a di-trans,poly-cis-dolichyl beta-D-mannosyl phosphate + GDP [RHEA:21184]
Member: GDP-Man:Man1GlcNAc2-PP-dolichol alpha-1,3-mannosyltransferase (EC 2.4.1.132); GDP-Man:Man2GlcNAc2-PP-dolichol alpha-1,6-mannosyltransferase (EC 2.4.1.257). Genes: EOG090X069M (A0A4Y7LMI7)
  a beta-D-Man-(1->4)-beta-D-GlcNAc-(1->4)-alpha-D-GlcNAc-diphospho-di-trans,poly-cis-dolichol + GDP-alpha-D-mannose = an alpha-D-Man-(1->3)-beta-D-Man-(1->4)-beta-D-GlcNAc-(1->4)-alpha-D-GlcNAc-diphospho-di-trans,poly-cis-dolichol + GDP + H(+) [RHEA:29515]
  an alpha-D-Man-(1->3)-beta-D-Man-(1->4)-beta-D-GlcNAc-(1->4)-alpha-D-GlcNAc-diphospho-di-trans,poly-cis-dolichol + GDP-alpha-D-mannose = an alpha-D-Man-(1->3)-[alpha-D-Man-(1->6)]-beta-D-Man-(1->4)-beta-D-GlcNAc-(1->4)-alpha-D-GlcNAc-diphospho-di-trans,poly-cis-dolichol + GDP + H(+) [RHEA:29519]
Member: dolichyl-P-Man:Man7GlcNAc2-PP-dolichol alpha-1,6-mannosyltransferase (EC 2.4.1.260). Genes: EOG090X04MD (A0A4Y7LNF9)
  an alpha-D-Man-(1->2)-alpha-D-Man-(1->2)-alpha-D-Man-(1->3)-[alpha-D-Man-(1->2)-alpha-D-Man-(1->3)-alpha-D-Man-(1->6)]-beta-D-Man-(1->4)-beta-D-GlcNAc-(1->4)-alpha-D-GlcNAc-diphospho-di-trans,poly-cis-dolichol + a di-trans,poly-cis-dolichyl beta-D-mannosyl phosphate = an alpha-D-Man-(1->2)-alpha-D-Man-(1->2)-alpha-D-Man-(1->3)-[alpha-D-Man-(1->2)-alpha-D-Man-(1->3)-[alpha-D-Man-(1->6)]-alpha-D-Man-(1->6)]-beta-D-Man-(1->4)-beta-D-GlcNAc-(1->4)-alpha-D-GlcNAc-diphospho-di-trans,poly-cis-dolichol + a di-trans,poly-cis-dolichyl phosphate + H(+) [RHEA:29535]
Member: peptide-O-fucosyltransferase (EC 2.4.1.221). Genes: EOG090X02RM (A0A4Y7LKU7)
  L-seryl-[protein] + GDP-beta-L-fucose = 3-O-(alpha-L-fucosyl)-L-seryl-[protein] + GDP + H(+) [RHEA:63644]
  L-threonyl-[protein] + GDP-beta-L-fucose = 3-O-(alpha-L-fucosyl)-L-threonyl-[protein] + GDP + H(+) [RHEA:70491]
Other members. Genes: EOG090X0KAT (A0A4Y7LMJ1)

Pathway: protein glycosylation (protein modification) in Eubosmina coregoni.
